gluconeogenesis I

Organism: Ananas comosus
Source: PineappleCyc enzyme list, placed on PMN pathways by enzyme name (computationally predicted pathway/genome database)

Identifier: GLUCONEO-PWY
Pathway class: Gluconeogenesis
Linked pathways: (S)-malate -> acetyl-CoA + H2O + glyoxylate => H+ + (S)-malate + coenzyme A
Evidence in the reference record: experimental

Summary (from the reference record of this pathway):
Gluconeogenesis is the generation of glucose from non-sugar carbon substrates like pyruvate, lactate, glycerol and a variety of amino acids. The conversion of amino acids into sugars occurs through the release of acetyl-CoA during their oxidation (e.g. fatty acid β-oxidation II (peroxisome)), which is then converted into oxaloacetate via the glyoxylate cycle. Pyruvate orthophosphate dikinase (PPDK), which catalyzes the conversion of pyruvate into phosphoenolpyruvate (PEP), is known for its role in C4 photosynthesis but has no established function in C3 plants. In Arabidopsis thaliana, one gene is thought to encode this enzyme. It has been proposed that it might provide a source of PEP to gluconeogenesis although this remains to be ascertained [PMID 16915520]. Although many of the steps in the gluconeogenesis pathways are shared with those of the glycolysis IV (plant cytosol), gluconeogenesis cannot be considered as a reversible occurrence of glycolysis because the three irreversible steps in glycolysis are bypassed in gluconeogenesis. Indeed, this mechanism ensures that both pathways do not function at the same time. One of these bypasses is the conversion step from fructose 1,6-bisphosphate to β-D-fructofuranose 6-phosphate: the glycolytic reaction is irreversibly catalyzed by phosphofructokinase, whereas, in gluconeogenesis, this is performed by a fructose-1.6-bisphosphatase. Further details concerning the regulation of gluconeogenesis/glycolysis can be found in. Note: The existence of this pathway in poplar has been computationally predicted. A preliminary review by a curator, based on various criteria, indicates that the pathway might be relevant in poplar. Nevertheless, the existence of this pathway in poplar has not been experimentally verified. For more information on the pathway please refer to the corresponding PlantCyc pathway linked to this page.

Reaction steps:
1. (S)-malate + NAD+ <=> oxaloacetate + NADH + H+ (EC 1.1.1.37; MALATE-DEH-RXN)
   enzyme: malate dehydrogenase, encoded by Aco013935, Aco004996, Aco019631, Aco008626, Aco005989, Aco006122, Aco007734, Aco005631, Aco004349, Aco009967, Aco014690, Aco010232
2. oxaloacetate + ATP <=> CO2 + phosphoenolpyruvate + ADP (EC 4.1.1.49; PEPCARBOXYKIN-RXN)
   enzyme: phosphoenolpyruvate carboxykinase (ATP), encoded by Aco012946, Aco013938
3. (S)-malate + NAD+ => pyruvate + CO2 + NADH (EC 1.1.1.38; 1.1.1.39-RXN)
   no enzyme is linked to this step in the database
4. (S)-malate + NADP+ => pyruvate + CO2 + NADPH (EC 1.1.1.40; MALIC-NADP-RXN)
   enzyme: malate dehydrogenase, encoded by Aco013935, Aco004996, Aco019631, Aco008626, Aco005989, Aco006122, Aco007734, Aco005631, Aco004349, Aco009967, Aco014690, Aco010232
5. H2O + pyruvate + ATP <=> 2 H+ + phosphate + phosphoenolpyruvate + AMP (EC 2.7.9.2; PEPSYNTH-RXN)
   no enzyme is linked to this step in the database
   follows step 3
6. phosphoenolpyruvate + H2O <=> 2-phospho-D-glycerate (EC 4.2.1.11; 2PGADEHYDRAT-RXN)
   enzyme: enolase, encoded by Aco019311, Aco013834, Aco003040, Aco020962, Aco001432, Aco001402
   follows step 2
7. 2-phospho-D-glycerate <=> 3-phospho-D-glycerate (EC 5.4.2.12; 3PGAREARR-RXN)
   enzyme: 2,3-bisphosphoglycerate-independent phosphoglycerate mutase, encoded by Aco026064, Aco011174, Aco007146
8. 3-phospho-D-glycerate + ATP <=> 3-phospho-D-glyceroyl phosphate + ADP (EC 2.7.2.3; PHOSGLYPHOS-RXN)
   enzyme: phosphoglycerate kinase, encoded by Aco027632, Aco010404, Aco007461, Aco002111, Aco008363, Aco006584, Aco006606
9. H+ + 3-phospho-D-glyceroyl phosphate + NADH <=> D-glyceraldehyde 3-phosphate + phosphate + NAD+ (EC 1.2.1.12; GAPOXNPHOSPHN-RXN)
   enzyme: glyceraldehyde-3-phosphate dehydrogenase, encoded by Aco011924, Aco007469, Aco016173, Aco003511, Aco018596, Aco004676
10. glycerone phosphate <=> D-glyceraldehyde 3-phosphate (EC 5.3.1.1; TRIOSEPISOMERIZATION-RXN)
   enzyme: triose-phosphate isomerase, encoded by Aco013124, Aco020079, Aco024987, Aco015453
   follows step 11
11. glycerone phosphate + D-glyceraldehyde 3-phosphate <=> β-D-fructofuranose 1,6-bisphosphate (EC 4.1.2.13; F16ALDOLASE-RXN)
   enzyme: fructose-bisphosphate aldolase, encoded by Aco003226, Aco024201, Aco025753, Aco007583, Aco021826, Aco007775
   follows step 9
12. β-D-fructofuranose 1,6-bisphosphate + H2O => β-D-fructofuranose 6-phosphate + phosphate (EC 3.1.3.11; F16BDEPHOS-RXN; location: periplasm (sensu Gram-negative Bacteria), cytosol)
   enzyme: fructose-1,6-bisphosphatase, encoded by Aco016862, Aco018239, Aco008330
13. β-D-fructofuranose 6-phosphate <=> α-D-glucose 6-phosphate (EC 5.3.1.9; PGLUCISOM-RXN)
   enzyme: glucose-6-phosphate isomerase, encoded by Aco028203, Aco005007, Aco002739, Aco002744, Aco020116

Genes (54): Aco013935, Aco004996, Aco019631, Aco008626, Aco005989, Aco006122, Aco007734, Aco005631, Aco004349, Aco009967, Aco014690, Aco010232, Aco012946, Aco013938, Aco019311, Aco013834, Aco003040, Aco020962, Aco001432, Aco001402, Aco026064, Aco011174, Aco007146, Aco027632, Aco010404, Aco007461, Aco002111, Aco008363, Aco006584, Aco006606, Aco011924, Aco007469, Aco016173, Aco003511, Aco018596, Aco004676, Aco013124, Aco020079, Aco024987, Aco015453, Aco003226, Aco024201, Aco025753, Aco007583, Aco021826, Aco007775, Aco016862, Aco018239, Aco008330, Aco028203, Aco005007, Aco002739, Aco002744, Aco020116
